A KEGG organism pathway
Organism: Thalassospira marina (Prokaryotes > Bacteria > Alphaproteobacteria > Thalassospira)
Projected from a reference pathway through KEGG orthologs, so not all of it need apply to this organism.

[Reactions]
  epsilon-Caprolactone => 6-Hydroxyhexanoic acid. epsilon-Caprolactone + H2O <=> 6-Hydroxyhexanoic acid (R03751, EC 3.1.1.17). Catalysed by gluconolactonase: CSC3H3_04570.
  5-Carboxy-2-pentenoyl-CoA => (3S)-3-Hydroxyadipyl-CoA. 5-Carboxy-2-pentenoyl-CoA + H2O <=> (3S)-3-Hydroxyadipyl-CoA (R06942, EC 4.2.1.17). Catalysed by enoyl-CoA hydratase: CSC3H3_20495.
  Cyclohexyl isocyanide => N-Cyclohexylformamide. N-Cyclohexylformamide <=> Cyclohexyl isocyanide + H2O (R05771, EC 4.2.1.103). Catalysed by cyclohexyl-isocyanide hydratase: CSC3H3_01220, CSC3H3_22550, CSC3H3_22625.

The pathway described above: Caprolactam degradation - Thalassospira marina
KEGG pathway thac00930
Class: Metabolism > Xenobiotics biodegradation and metabolism
